Transport in unclassified Veillonellaceae (metagenomic species pangenome msp_1064)
Subsystem of Gut microbiome atlas model msp_1064, a genome-scale metabolic model of unclassified Veillonellaceae (metagenomic species pangenome msp_1064). It holds 146 reactions.
The model file names no subsystems; reactions are grouped by the subsystem or pathway that their identifiers have in BiGG, VMH, KEGG or MetaCyc, so a group may be only a fragment of its pathway.

1. t_Cl
   Cl- [boundary] <-> Cl- [cytosol]

2. t_Sulfate
   Sulfate [boundary] <-> Sulfate [cytosol]

3. t_Cu2+
   Cu2+ [boundary] <-> Cu2+ [cytosol]

4. t_Mg
   Mg [boundary] <-> Mg [cytosol]

5. t_Ca2+
   Ca2+ [boundary] <-> Ca2+ [cytosol]

6. t_NH3
   NH3 [boundary] <-> NH3 [cytosol]

7. t_H2O
   H2O [boundary] <-> H2O [cytosol]

8. t_Biomass
   Biomass [boundary] <-> Biomass [cytosol]

9. t_Butyrate
   Butyrate [boundary] <-> Butyrate [cytosol]

10. t_D-Lactate
   D-Lactate [boundary] <-> D-Lactate [cytosol]

11. t_Ethanol
   Ethanol [boundary] <-> Ethanol [cytosol]

12. t_Formate
   Formate [boundary] <-> Formate [cytosol]

13. t_H2
   H2 [boundary] <-> H2 [cytosol]

14. t_L-Lactate
   L-Lactate [boundary] <-> L-Lactate [cytosol]

15. t_Nitrite
   Nitrite [boundary] <-> Nitrite [cytosol]

16. t_Phosphate
   Phosphate [boundary] <-> Phosphate [cytosol]

17. t_Propionate
   Propionate [boundary] <-> Propionate [cytosol]

18. t_O2
   O2 [boundary] <-> O2 [cytosol]

19. t_D-Glucose
   D-Glucose [boundary] <-> D-Glucose [cytosol]

20. t_CO2
   CO2 [boundary] <-> CO2 [cytosol]

21. t_Acetate
   Acetate [boundary] <-> Acetate [cytosol]

22. t_Succinate
   Succinate [boundary] <-> Succinate [cytosol]

23. t_(S,S)-2,3-Butanediol
   (S,S)-2,3-Butanediol [boundary] <-> (S,S)-2,3-Butanediol [cytosol]

24. t_H2S
   H2S [boundary] <-> H2S [cytosol]

25. t_Fe2
   Fe2+ [boundary] <-> Fe2+ [cytosol]

26. t_fe3
   fe3 [boundary] <-> fe3 [cytosol]

27. t_Acetaldehyde
   Acetaldehyde [boundary] <-> Acetaldehyde [cytosol]

28. t_Adenosine
   Adenosine [boundary] <-> Adenosine [cytosol]

29. t_AMP
   AMP [boundary] <-> AMP [cytosol]

30. t_Amylotriose
   Amylotriose [boundary] <-> Amylotriose [cytosol]

31. t_BIOT
   BIOT [boundary] <-> BIOT [cytosol]

32. t_Choline
   Choline [boundary] <-> Choline [cytosol]

33. t_Cytidine
   Cytidine [boundary] <-> Cytidine [cytosol]

34. t_Cytosine
   Cytosine [boundary] <-> Cytosine [cytosol]

35. t_DAlanine
   D-Alanine [boundary] <-> D-Alanine [cytosol]

36. t_Deoxycytidine
   Deoxycytidine [boundary] <-> Deoxycytidine [cytosol]

37. t_Deoxyguanosine
   Deoxyguanosine [boundary] <-> Deoxyguanosine [cytosol]

38. t_Deoxyinosine
   Deoxyinosine [boundary] <-> Deoxyinosine [cytosol]

39. t_Deoxyuridine
   Deoxyuridine [boundary] <-> Deoxyuridine [cytosol]

40. t_DRibose
   D-Ribose [boundary] <-> D-Ribose [cytosol]

41. t_Glycerol
   Glycerol [boundary] <-> Glycerol [cytosol]

42. t_GSH
   GSH [boundary] <-> GSH [cytosol]

43. t_Guanine
   Guanine [boundary] <-> Guanine [cytosol]

44. t_H2S2O3
   H2S2O3 [boundary] <-> H2S2O3 [cytosol]

45. t_Heme
   Heme [boundary] <-> Heme [cytosol]

46. t_Homocysteine
   Homocysteine [boundary] <-> Homocysteine [cytosol]

47. t_HYXN
   HYXN [boundary] <-> HYXN [cytosol]

48. t_Inosine
   Inosine [boundary] <-> Inosine [cytosol]

49. t_LAlanine
   L-Alanine [boundary] <-> L-Alanine [cytosol]

50. t_LArginine
   L-Arginine [boundary] <-> L-Arginine [cytosol]

51. t_LAsparagine
   L-Asparagine [boundary] <-> L-Asparagine [cytosol]

52. t_LAspartate
   L-Aspartate [boundary] <-> L-Aspartate [cytosol]

53. t_LCysteine
   L-Cysteine [boundary] <-> L-Cysteine [cytosol]

54. t_LGlutamate
   L-Glutamate [boundary] <-> L-Glutamate [cytosol]

55. t_LGlutamine
   L-Glutamine [boundary] <-> L-Glutamine [cytosol]

56. t_LHistidine
   L-Histidine [boundary] <-> L-Histidine [cytosol]

57. t_LInositol
   L-Inositol [boundary] <-> L-Inositol [cytosol]

58. t_LIsoleucine
   L-Isoleucine [boundary] <-> L-Isoleucine [cytosol]

59. t_LLeucine
   L-Leucine [boundary] <-> L-Leucine [cytosol]

60. t_LLysine
   L-Lysine [boundary] <-> L-Lysine [cytosol]

61. t_LMethionine
   L-Methionine [boundary] <-> L-Methionine [cytosol]

62. t_LPhenylalanine
   L-Phenylalanine [boundary] <-> L-Phenylalanine [cytosol]

63. t_LThreonine
   L-Threonine [boundary] <-> L-Threonine [cytosol]

64. t_LTryptophan
   L-Tryptophan [boundary] <-> L-Tryptophan [cytosol]

65. t_LTyrosine
   L-Tyrosine [boundary] <-> L-Tyrosine [cytosol]

66. t_LValine
   L-Valine [boundary] <-> L-Valine [cytosol]

67. t_Maltose
   Maltose [boundary] <-> Maltose [cytosol]

68. t_Niacin
   Niacin [boundary] <-> Niacin [cytosol]

69. t_Ornithine
   Ornithine [boundary] <-> Ornithine [cytosol]

70. t_PPi
   PPi [boundary] <-> PPi [cytosol]

71. t_Pyridoxol
   Pyridoxol [boundary] <-> Pyridoxol [cytosol]

72. t_XAN
   XAN [boundary] <-> XAN [cytosol]

73. t_1,3Propanediol
   1,3-Propanediol [boundary] <-> 1,3-Propanediol [cytosol]

74. t_5Deoxyadenosine
   5'-Deoxyadenosine [boundary] <-> 5'-Deoxyadenosine [cytosol]

75. t_Acetoacetate
   Acetoacetate [boundary] <-> Acetoacetate [cytosol]

76. t_Calomide
   Calomide [boundary] <-> Calomide [cytosol]

77. t_Cbl
   Cbl [boundary] <-> Cbl [cytosol]

78. t_CysGly
   Cys-Gly [boundary] <-> Cys-Gly [cytosol]

79. t_Glycine
   Glycine [boundary] <-> Glycine [cytosol]

80. t_Glycolaldehyde
   Glycolaldehyde [boundary] <-> Glycolaldehyde [cytosol]

81. t_LProline
   L-Proline [boundary] <-> L-Proline [cytosol]

82. t_Maltohexaose
   Maltohexaose [boundary] <-> Maltohexaose [cytosol]

83. t_Methanol
   Methanol [boundary] <-> Methanol [cytosol]

84. t_NAcetylDglucosamine
   N-Acetyl-D-glucosamine [boundary] <-> N-Acetyl-D-glucosamine [cytosol]

85. t_PM
   PM [boundary] <-> PM [cytosol]

86. t_Putrescine
   Putrescine [boundary] <-> Putrescine [cytosol]

87. t_Pyridoxal
   Pyridoxal [boundary] <-> Pyridoxal [cytosol]

88. t_Riboflavin
   Riboflavin [boundary] <-> Riboflavin [cytosol]

89. t_Spermidine
   Spermidine [boundary] <-> Spermidine [cytosol]

90. t_Sucrose
   Sucrose [boundary] <-> Sucrose [cytosol]

91. t_Taurine
   Taurine [boundary] <-> Taurine [cytosol]

92. t_Thiamin
   Thiamin [boundary] <-> Thiamin [cytosol]

93. t_Thymidine
   Thymidine [boundary] <-> Thymidine [cytosol]

94. t_Thyminose
   Thyminose [boundary] <-> Thyminose [cytosol]

95. t_Uracil
   Uracil [boundary] <-> Uracil [cytosol]

96. t_Uridine
   Uridine [boundary] <-> Uridine [cytosol]

97. t_Mn2+
   Mn2+ [boundary] <-> Mn2+ [cytosol]

98. t_Fumarate
   Fumarate [boundary] <-> Fumarate [cytosol]

99. t_Adenine
   Adenine [boundary] <-> Adenine [cytosol]

100. t_Nicotinamide
   Nicotinamide [boundary] <-> Nicotinamide [cytosol]

101. t_Co2+
   Co2+ [boundary] <-> Co2+ [cytosol]

102. t_D-Glutamate
   D-Glutamate [boundary] <-> D-Glutamate [cytosol]

103. t_Nitrate
   Nitrate [boundary] <-> Nitrate [cytosol]

104. t_Chorismate
   Chorismate [boundary] <-> Chorismate [cytosol]

105. t_Folate
   Folate [boundary] <-> Folate [cytosol]

106. t_N-Acetyl-D-mannosamine
   N-Acetyl-D-mannosamine [boundary] <-> N-Acetyl-D-mannosamine [cytosol]

107. t_Siroheme
   Siroheme [boundary] <-> Siroheme [cytosol]

108. t_Pimelate
   Pimelate [boundary] <-> Pimelate [cytosol]

109. t_Menaquinone 7
   Menaquinone 7 [boundary] <-> Menaquinone 7 [cytosol]

110. NADH dehydrogenase (menaquinone-7 & 4 protons) (rxn13727), EC 1.6.5.3
   NADH [cytosol] + 5 H+ [cytosol] + Menaquinone 7 [cytosol] -> NAD [cytosol] + mql7 [cytosol] + 4 H+ [extracellularC]

111. NADH dehydrogenase (Menaquinone 7 & 2 protons) (rxn12665)
   NADH [cytosol] + 3 H+ [cytosol] + Menaquinone 7 [cytosol] -> NAD [cytosol] + mql7 [cytosol] + 2 H+ [extracellularC]

112. t_2-Demethylmenaquinone 8
   2-Demethylmenaquinone 8 [boundary] <-> 2-Demethylmenaquinone 8 [cytosol]

113. NADH dehydrogenase (demethylmenaquinone-8 & 3 protons) (periplasm) (rxn08974), EC 1.6.5.3
   NADH [cytosol] + 2-Demethylmenaquinone 8 [cytosol] + H+ [extracellularC] -> NAD [cytosol] + 2-Demethylmenaquinol 8 [cytosol]

114. NADH dehydrogenase (demethylmenaquinone-8 & 2.8 protons) (rxn10124), EC 1.6.5.3
   NADH [cytosol] + 3.8 H+ [cytosol] + 2-Demethylmenaquinone 8 [cytosol] -> NAD [cytosol] + 2-Demethylmenaquinol 8 [cytosol] + 2.8 H+ [extracellularC]

115. t_Menaquinone 8
   Menaquinone 8 [boundary] <-> Menaquinone 8 [cytosol]

116. NADH dehydrogenase (menaquinone-8 & 3 protons) (periplasm) (rxn08973), EC 1.6.5.3
   NADH [cytosol] + 4 H+ [cytosol] + Menaquinone 8 [cytosol] -> NAD [cytosol] + Menaquinol 8 [cytosol] + 3 H+ [extracellularC]

117. NADH dehydrogenase (menaquinone-8 & 2 protons) (rxn10123), EC 1.6.5.3
   NADH [cytosol] + 3 H+ [cytosol] + Menaquinone 8 [cytosol] -> NAD [cytosol] + Menaquinol 8 [cytosol] + 2 H+ [extracellularC]

118. t_Ubiquinone-8
   Ubiquinone-8 [boundary] <-> Ubiquinone-8 [cytosol]

119. t_2-Oxobutyrate
   2-Oxobutyrate [boundary] <-> 2-Oxobutyrate [cytosol]

120. t_3MOP
   3MOP [boundary] <-> 3MOP [cytosol]

121. t_ABEE
   ABEE [boundary] <-> ABEE [cytosol]

122. t_Glycerol-3-phosphate
   Glycerol-3-phosphate [boundary] <-> Glycerol-3-phosphate [cytosol]

123. t_H+
   H+ [boundary] <-> H+ [cytosol]

124. t_indol
   indol [boundary] <-> indol [cytosol]

125. t_Nicotinamide ribonucleotide
   Nicotinamide ribonucleotide [boundary] <-> Nicotinamide ribonucleotide [cytosol]

126. t_PAN
   PAN [boundary] <-> PAN [cytosol]

127. t_Pyridoxal phosphate
   Pyridoxal phosphate [boundary] <-> Pyridoxal phosphate [cytosol]

128. t_Zn2+
   Zn2+ [boundary] <-> Zn2+ [cytosol]

129. t_1,2-Diacyl-sn-glycerol dioctadecanoyl
   1,2-Diacyl-sn-glycerol dioctadecanoyl [boundary] <-> 1,2-Diacyl-sn-glycerol dioctadecanoyl [cytosol]

130. t_meso-2,6-Diaminopimelate
   meso-2,6-Diaminopimelate [boundary] <-> meso-2,6-Diaminopimelate [cytosol]

131. t_L-Serine
   L-Serine [boundary] <-> L-Serine [cytosol]

132. t_D-Fructose
   D-Fructose [boundary] <-> D-Fructose [cytosol]

133. t_Oxalate
   Oxalate [boundary] <-> Oxalate [cytosol]

134. t_D-Mannitol
   D-Mannitol [boundary] <-> D-Mannitol [cytosol]

135. t_Starch
   Starch [boundary] <-> Starch [cytosol]

136. t_Amylose
   Amylose [boundary] <-> Amylose [cytosol]

137. t_Isovaleric_acid
   Isovaleric acid [boundary] <-> Isovaleric acid [cytosol]

138. t_H2O2
   H2O2 [boundary] <-> H2O2 [cytosol]

139. t_Nitric_oxide
   NO [boundary] <-> NO [cytosol]

140. NADH dehydrogenase (ubiquinone-8 & 3 protons) (periplasm) (rxn08972), EC 1.6.5.3
   NADH [cytosol] + 4 H+ [cytosol] + Ubiquinone-8 [cytosol] -> NAD [cytosol] + Ubiquinol-8 [cytosol] + 3 H+ [extracellularC]

141. NADH:ubiquinone oxidoreductase (rxn06111), EC 1.6.5.3, 1.6.99.3
   QH2 [cytosol] -> Q [cytosol] + 2 H+ [extracellularC]

142. NADH dehydrogenase (ubiquinone-8 & 4 protons) (rxn13726), EC 1.6.5.3
   NADH [cytosol] + 5 H+ [cytosol] + Ubiquinone-8 [cytosol] -> NAD [cytosol] + Ubiquinol-8 [cytosol] + 4 H+ [extracellularC]

143. NADH dehydrogenase (methylmenaquinone-7 & 4 protons) (rxn13729), EC 1.6.5.3
   NADH [cytosol] + 5 H+ [cytosol] + methylmenaquinone 7 [cytosol] -> NAD [cytosol] + methymenaquinol 7 [cytosol] + 4 H+ [extracellularC]

144. NADH dehydrogenase (ubiquinone-8 & 3.5 protons) (rxn10122), EC 1.6.5.3
   NADH [cytosol] + 4.5 H+ [cytosol] + Ubiquinone-8 [cytosol] -> NAD [cytosol] + Ubiquinol-8 [cytosol] + 3.5 H+ [extracellularC]

145. t_Sulfite
   Sulfite [boundary] <-> Sulfite [cytosol]

146. t_Nitrogen
   N2 [boundary] <-> N2 [cytosol]